Organism: Acidithrix ferrooxidans. Proteins placed by automatic annotation (unreviewed entries).

Sub-pathway: 5-amino-1-(5-phospho-D-ribosyl)imidazole from N(2)-formyl-N(1)-(5-phospho-D-ribosyl)glycinamide
Step 1 of 2: phosphoribosylformylglycinamidine synthase (EC 6.3.5.3). Genes: purS (AXFE_11800, A0A0D8HIZ4), purL (AXFE_11840, A0A0D8HJH1)
  N(2)-formyl-N(1)-(5-phospho-beta-D-ribosyl)glycinamide + L-glutamine + ATP + H2O = 2-formamido-N(1)-(5-O-phospho-beta-D-ribosyl)acetamidine + L-glutamate + ADP + phosphate + H(+) [RHEA:17129]
Step 1 of 2: phosphoribosylformylglycinamidine synthase (EC 6.3.5.3); glutaminase (EC 3.5.1.2). Genes: purQ (AXFE_11810, A0A0D8HJ67)
  N(2)-formyl-N(1)-(5-phospho-beta-D-ribosyl)glycinamide + L-glutamine + ATP + H2O = 2-formamido-N(1)-(5-O-phospho-beta-D-ribosyl)acetamidine + L-glutamate + ADP + phosphate + H(+) [RHEA:17129]
  L-glutamine + H2O = L-glutamate + NH4(+) [RHEA:15889]
Step 2 of 2: phosphoribosylformylglycinamidine cyclo-ligase (EC 6.3.3.1). Genes: purM (AXFE_11880, A0A0D8HLF5)
  2-formamido-N(1)-(5-O-phospho-beta-D-ribosyl)acetamidine + ATP = 5-amino-1-(5-phospho-beta-D-ribosyl)imidazole + ADP + phosphate + H(+) [RHEA:23032]

Sub-pathway: 5-amino-1-(5-phospho-D-ribosyl)imidazole-4-carboxylate from 5-amino-1-(5-phospho-D-ribosyl)imidazole (N5-CAIR route)
Step 1 of 2: 5-(carboxyamino)imidazole ribonucleotide synthase (EC 6.3.4.18). Genes: purK (AXFE_30320, A0A0D8HGB6)
  5-amino-1-(5-phospho-beta-D-ribosyl)imidazole + hydrogencarbonate + ATP = 5-carboxyamino-1-(5-phospho-D-ribosyl)imidazole + ADP + phosphate + 2 H(+) [RHEA:19317]
Step 2 of 2: 5-(carboxyamino)imidazole ribonucleotide mutase (EC 5.4.99.18). Genes: purE (AXFE_30350, A0A0D8HE20)
  5-carboxyamino-1-(5-phospho-D-ribosyl)imidazole + H(+) = 5-amino-1-(5-phospho-D-ribosyl)imidazole-4-carboxylate [RHEA:13193]

Sub-pathway: 5-amino-1-(5-phospho-D-ribosyl)imidazole-4-carboxamide from 5-amino-1-(5-phospho-D-ribosyl)imidazole-4-carboxylate
Step 1 of 2: phosphoribosylaminoimidazolesuccinocarboxamide synthase (EC 6.3.2.6). Genes: purC (AXFE_11790, A0A0D8HJG6)
  5-amino-1-(5-phospho-D-ribosyl)imidazole-4-carboxylate + L-aspartate + ATP = (2S)-2-[5-amino-1-(5-phospho-beta-D-ribosyl)imidazole-4-carboxamido]succinate + ADP + phosphate + 2 H(+) [RHEA:22628]
Step 2 of 2: adenylosuccinate lyase (EC 4.3.2.2). Genes: purB (AXFE_11780, A0A0D8HLE8)
  (2S)-2-[5-amino-1-(5-phospho-beta-D-ribosyl)imidazole-4-carboxamido]succinate = 5-amino-1-(5-phospho-beta-D-ribosyl)imidazole-4-carboxamide + fumarate [RHEA:23920]
  N(6)-(1,2-dicarboxyethyl)-AMP = fumarate + AMP [RHEA:16853]

Sub-pathway: IMP from 5-formamido-1-(5-phospho-D-ribosyl)imidazole-4-carboxamide
Step 1 of 1: IMP cyclohydrolase (EC 3.5.4.10); phosphoribosylaminoimidazolecarboxamide formyltransferase (EC 2.1.2.3). Genes: purH (AXFE_28860, A0A0D8HGP1)
  IMP + H2O = 5-formamido-1-(5-phospho-D-ribosyl)imidazole-4-carboxamide [RHEA:18445]
  (6R)-10-formyltetrahydrofolate + 5-amino-1-(5-phospho-beta-D-ribosyl)imidazole-4-carboxamide = 5-formamido-1-(5-phospho-D-ribosyl)imidazole-4-carboxamide + (6S)-5,6,7,8-tetrahydrofolate [RHEA:22192]

Sub-pathway: N(1)-(5-phospho-D-ribosyl)glycinamide from 5-phospho-alpha-D-ribose 1-diphosphate
Step 1 of 2: amidophosphoribosyltransferase (EC 2.4.2.14). Genes: purF (AXFE_11870, A0A0D8HIY8)
  5-phospho-beta-D-ribosylamine + L-glutamate + diphosphate = 5-phospho-alpha-D-ribose 1-diphosphate + L-glutamine + H2O [RHEA:14905]
Step 2 of 2: phosphoribosylamine--glycine ligase (EC 6.3.4.13). Genes: purD (AXFE_11760, A0A0D8HJ63)
  5-phospho-beta-D-ribosylamine + glycine + ATP = N(1)-(5-phospho-beta-D-ribosyl)glycinamide + ADP + phosphate + H(+) [RHEA:17453]

Pathway: IMP biosynthesis via de novo pathway (purine metabolism) in Acidithrix ferrooxidans.
